DTDP-L-rhamnose biosynthesis in Corynebacterium urogenitale

Class: Carbohydrate biosynthesis. Proteins placed by automatic annotation (unreviewed entries).

Member: dTDP-4-dehydrorhamnose 3,5-epimerase (EC 5.1.3.13). Genes: rmlC (CUROG_09135, A0A5J6ZA70)
  dTDP-4-dehydro-6-deoxy-alpha-D-glucose = dTDP-4-dehydro-beta-L-rhamnose [RHEA:16969]
Other members. Genes: rmlD (CUROG_08085, A0A5J6ZBC7)
